L-homocysteine biosynthesis in Microbotryum saponariae

Class: Amino-acid biosynthesis. Proteins placed by automatic annotation (unreviewed entries).

Sub-pathway: L-homocysteine from S-adenosyl-L-homocysteine
Step 1 of 1: adenosylhomocysteinase (EC 3.13.2.1). Genes: BZ3500_MVSOF-1268-A1-R1_CHR4-2G07034 (A0A2X0KVR4)
  S-adenosyl-L-homocysteine + H2O = L-homocysteine + adenosine [RHEA:21708]
